Protein homeostasis > ubiquitin-proteasome system > N-degron pathways > Pro/N-degron pathway > GID ubiquitination complex > component RanBPM/GID1
Oryza brachyantha, MapMan bin assignment (PLAZA 5.0)

Identifier: 19.2.1.3.1.1
Parent bin: Protein homeostasis > ubiquitin-proteasome system > N-degron pathways > Pro/N-degron pathway > GID ubiquitination complex

Genes assigned to this bin (1):
- LOC102721522 (ran-binding protein M homolog)
